Organism: Shewanella violacea DSS12. Proteins placed by automatic annotation (unreviewed entries).

Sub-pathway: malonyl-CoA from acetyl-CoA
Step 1 of 1: biotin carboxylase (EC 6.3.4.14). Genes: accC (SVI_3782, D4ZCK8)
  N(6)-biotinyl-L-lysyl-[protein] + hydrogencarbonate + ATP = N(6)-carboxybiotinyl-L-lysyl-[protein] + ADP + phosphate + H(+) [RHEA:13501]

Pathway: malonyl-CoA biosynthesis (lipid metabolism) in Shewanella violacea DSS12.
